# Cell wall organisation > hemicellulose > xyloglucan > biosynthesis > 1,6-alpha-xylosyltransferase (XXT)

Organism: Sequoiadendron giganteum
Source: MapMan bin assignment (PLAZA 5.0)

Genes assigned to this bin (2):
- SEGI_07183
- SEGI_31882

Identifier: 21.2.1.1.2
Parent bin: Cell wall organisation > hemicellulose > xyloglucan > biosynthesis
